# Phosphatidylinositol signaling system - Pangasianodon hypophthalmus (striped catfish)
KEGG pathway phyp04070
Organism: Pangasianodon hypophthalmus (striped catfish) (Eukaryotes > Animals > Fishes > Siluriformes)
Projected from a reference pathway through KEGG orthologs, so not all of it need apply to this organism.
Class: Environmental Information Processing > Signal transduction

[Reactions]
1D-myo-Inositol 3-phosphate => myo-Inositol. 1D-myo-Inositol 3-phosphate + H2O <=> myo-Inositol + Orthophosphate (R01187, EC 3.1.3.25). Catalysed by myo-inositol-1(or 4)-monophosphatase: impa2 (113526706), impa1 (113543143).
myo-Inositol + CDP-diacylglycerol => 1-Phosphatidyl-D-myo-inositol. CDP-diacylglycerol + myo-Inositol <=> CMP + 1-Phosphatidyl-D-myo-inositol (R01802, EC 2.7.8.11). Catalysed by CDP-diacylglycerol--inositol 3-phosphatidyltransferase: cdipt (113528539).
1-Phosphatidyl-D-myo-inositol => 1,2-Diacyl-sn-glycerol + Inositol 1-phosphate. 1-Phosphatidyl-D-myo-inositol + H2O <=> Inositol 1-phosphate + 1,2-Diacyl-sn-glycerol (R03332, EC 3.1.4.11). Catalysed by phosphatidylinositol phospholipase C, gamma-1: plcg1 (113545570); phosphatidylinositol phospholipase C, delta: plcd4a (113524284), plcd4b (113525803), plcd3b (113527763), plcd3a (113528422), plcd1a (113541158), plcd1b (113543147); phosphatidylinositol phospholipase C, beta: plcb2 (113538598), 113538670, plcb4a (113538843), plcb3 (113540074), plcb4 (113545235), plcb1l (113545247); phosphatidylinositol phospholipase C, gamma-2: plcg2 (113534527); phosphatidylinositol phospholipase C, epsilon: plce1 (113527060).
Inositol 1-phosphate => myo-Inositol. Inositol 1-phosphate + H2O <=> myo-Inositol + Orthophosphate (R01185, EC 3.1.3.25). Catalysed by myo-inositol-1(or 4)-monophosphatase: impa2, impa1.
1,2-Diacyl-sn-glycerol => Phosphatidate. ATP + 1,2-Diacyl-sn-glycerol <=> ADP + Phosphatidate (R02240, EC 2.7.1.107). Catalysed by diacylglycerol kinase (ATP): dgke (113523662), dgkh (113524181), dgkg (113525843), dgkzb (113530152), dgki (113532024), si:dkey-172j4.3 (113539908), 113544537, dgkaa (113545646), dgkza (113546735), dgkq (113546965).
Phosphatidate => CDP-diacylglycerol. CTP + Phosphatidate <=> Diphosphate + CDP-diacylglycerol (R01799, EC 2.7.7.41). Catalysed by phosphatidate cytidylyltransferase: cds2 (113536841), cds1 (113537026).
1-Phosphatidyl-D-myo-inositol => 1-Phosphatidyl-1D-myo-inositol 4-phosphate. ATP + 1-Phosphatidyl-D-myo-inositol <=> ADP + 1-Phosphatidyl-1D-myo-inositol 4-phosphate (R03361, EC 2.7.1.67). Catalysed by phosphatidylinositol 4-kinase A: pi4kaa (113544787); phosphatidylinositol 4-kinase type 2: pi4k2b (113525574), pi4k2a (113537407); phosphatidylinositol 4-kinase B: pi4kb (113526565).
1-Phosphatidyl-1D-myo-inositol 4-phosphate => 1-Phosphatidyl-D-myo-inositol 4,5-bisphosphate. ATP + 1-Phosphatidyl-1D-myo-inositol 4-phosphate <=> ADP + 1-Phosphatidyl-D-myo-inositol 4,5-bisphosphate (R03469, EC 2.7.1.68). Catalysed by 1-phosphatidylinositol-4-phosphate 5-kinase: pip5k1ba (113525342), pip5k1cb (113533565), pip5k1ab (113533965), pip5k1bb (113534984), pip5k1ca (113536063), pip5k1aa (113543896).
1-Phosphatidyl-D-myo-inositol 4,5-bisphosphate => D-myo-Inositol 1,4,5-trisphosphate + 1,2-Diacyl-sn-glycerol. 1-Phosphatidyl-D-myo-inositol 4,5-bisphosphate + H2O <=> D-myo-Inositol 1,4,5-trisphosphate + 1,2-Diacyl-sn-glycerol (R03435, EC 3.1.4.11). Catalysed by phosphatidylinositol phospholipase C, gamma-1: plcg1; phosphatidylinositol phospholipase C, delta: plcd4a, plcd4b, plcd3b, plcd3a, plcd1a, plcd1b; phosphatidylinositol phospholipase C, beta: plcb2, 113538670, plcb4a, plcb3, plcb4, plcb1l; phosphatidylinositol phospholipase C, gamma-2: plcg2; phosphatidylinositol phospholipase C, epsilon: plce1.
D-myo-Inositol 1,4,5-trisphosphate => 1D-myo-Inositol 1,4-bisphosphate. D-myo-Inositol 1,4,5-trisphosphate + H2O <=> 1D-myo-Inositol 1,4-bisphosphate + Orthophosphate (R03394, EC 3.1.3.56). Catalysed by inositol polyphosphate 5-phosphatase INPP5A: inpp5l (113533278), inpp5a (113540195).
1D-myo-Inositol 1,4-bisphosphate => myo-Inositol 4-phosphate. 1D-myo-Inositol 1,3,4-trisphosphate + H2O <=> D-myo-Inositol 3,4-bisphosphate + Orthophosphate (R03427, EC 3.1.3.57). Catalysed by inositol polyphosphate 1-phosphatase: inpp1 (113537788).
myo-Inositol 4-phosphate => myo-Inositol. myo-Inositol 4-phosphate + H2O <=> myo-Inositol + Orthophosphate (R01186, EC 3.1.3.25). Catalysed by myo-inositol-1(or 4)-monophosphatase: impa2, impa1.
D-myo-Inositol 1,4,5-trisphosphate => 1D-myo-Inositol 1,3,4,5-tetrakisphosphate. ATP + D-myo-Inositol 1,4,5-trisphosphate <=> ADP + 1D-myo-Inositol 1,3,4,5-tetrakisphosphate (R03433, EC 2.7.1.127). Catalysed by 1D-myo-inositol-triphosphate 3-kinase: itpkb (113528895), itpkcb (113534579), itpka (113538774), itpkca (113543400).
1D-myo-Inositol 1,3,4,5-tetrakisphosphate => 1D-myo-Inositol 1,3,4-trisphosphate. 1D-myo-Inositol 1,3,4,5-tetrakisphosphate + H2O <=> 1D-myo-Inositol 1,3,4-trisphosphate + Orthophosphate (R03430, EC 3.1.3.56). Catalysed by inositol polyphosphate 5-phosphatase INPP5A: inpp5l, inpp5a.
1D-myo-Inositol 1,3,4-trisphosphate => D-myo-Inositol 3,4-bisphosphate. 1D-myo-Inositol 1,4-bisphosphate + H2O <=> myo-Inositol 4-phosphate + Orthophosphate (R03393, EC 3.1.3.57). Catalysed by inositol polyphosphate 1-phosphatase: inpp1.
1D-myo-Inositol 1,3,4-trisphosphate => 1D-myo-Inositol 1,3,4,6-tetrakisphosphate. ATP + 1D-myo-Inositol 1,3,4-trisphosphate <=> ADP + 1D-myo-Inositol 1,3,4,6-tetrakisphosphate (R03429, EC 2.7.1.159). Catalysed by inositol-1,3,4-trisphosphate 5/6-kinase / inositol-tetrakisphosphate 1-kinase: itpk1b (113538713), 113544625, itpk1a (113547677).
1D-myo-Inositol 1,3,4,6-tetrakisphosphate => 1D-myo-Inositol 1,3,4,5,6-pentakisphosphate. ATP + 1D-myo-Inositol 1,3,4,6-tetrakisphosphate <=> ADP + 1D-myo-Inositol 1,3,4,5,6-pentakisphosphate (R03478, EC 2.7.1.140). Catalysed by inositol-polyphosphate multikinase: ipmkb (113527504), ipmka (113541013).
1D-myo-Inositol 1,3,4,5,6-pentakisphosphate => Phytic acid. Phytic acid + ADP <=> 1D-myo-Inositol 1,3,4,5,6-pentakisphosphate + ATP (R05202, EC 2.7.1.158). Catalysed by inositol-pentakisphosphate 2-kinase: ippk (113538075).
Phytic acid => 1-Diphosinositol pentakisphosphate. ATP + Phytic acid <=> ADP + 1-Diphosinositol pentakisphosphate (R05799, EC 2.7.4.24). Catalysed by inositol-hexakisphosphate/diphosphoinositol-pentakisphosphate 1-kinase: ppip5k1b (113528705), ppip5k1a (113540887), ppip5k2 (113543465).
1-Diphosinositol pentakisphosphate => 1D-myo-Inositol 1,5-bis(diphosphate) 2,3,4,6-tetrakisphosphate. ATP + 1-Diphosinositol pentakisphosphate <=> ADP + 1D-myo-Inositol 1,5-bis(diphosphate) 2,3,4,6-tetrakisphosphate (R10548, EC 2.7.4.21). Catalysed by inositol-hexakisphosphate 5-kinase: ip6k2a (113530908), ip6k1 (113537952), ip6k2b (113545961).
Phytic acid => 5-PP-InsP5. ATP + Phytic acid <=> ADP + 5-PP-InsP5 (R09087, EC 2.7.4.21). Catalysed by inositol-hexakisphosphate 5-kinase: ip6k2a, ip6k1, ip6k2b.
5-PP-InsP5 => 1D-myo-Inositol 1,5-bis(diphosphate) 2,3,4,6-tetrakisphosphate. ATP + 5-PP-InsP5 <=> ADP + 1D-myo-Inositol 1,5-bis(diphosphate) 2,3,4,6-tetrakisphosphate (R08964, EC 2.7.4.24). Catalysed by inositol-hexakisphosphate/diphosphoinositol-pentakisphosphate 1-kinase: ppip5k1b, ppip5k1a, ppip5k2.
1D-myo-Inositol 1,3,4-trisphosphate => D-myo-Inositol 1,3-bisphosphate. 1D-myo-Inositol 1,3,4-trisphosphate + H2O <=> D-myo-Inositol 1,3-bisphosphate + Orthophosphate (R10950, EC 3.1.3.66). Catalysed by inositol polyphosphate-4-phosphatase: inpp4aa (113524909), inpp4ab (113538268), inpp4b (113546078).
D-myo-Inositol 1,3-bisphosphate => Inositol 1-phosphate. D-myo-Inositol 1,3-bisphosphate + H2O <=> Inositol 1-phosphate + Orthophosphate (R03330, EC 3.1.3.64). Catalysed by myotubularin: mtm1 (113539918).
1D-myo-Inositol 1,3,4,5-tetrakisphosphate => 1D-myo-Inositol 1,3,4,5,6-pentakisphosphate. ATP + 1D-myo-Inositol 1,3,4,5-tetrakisphosphate <=> ADP + 1D-myo-Inositol 1,3,4,5,6-pentakisphosphate (R10953, EC 2.7.1.151). Catalysed by inositol-polyphosphate multikinase: ipmkb, ipmka.
D-myo-Inositol 1,4,5-trisphosphate => 1D-myo-Inositol 1,4,5,6-tetrakisphosphate. ATP + D-myo-Inositol 1,4,5-trisphosphate <=> ADP + 1D-myo-Inositol 1,4,5,6-tetrakisphosphate (R05800, EC 2.7.1.151). Catalysed by inositol-polyphosphate multikinase: ipmkb, ipmka.
1D-myo-Inositol 1,4,5,6-tetrakisphosphate => 1D-myo-Inositol 1,3,4,5,6-pentakisphosphate. ATP + 1D-myo-Inositol 1,4,5,6-tetrakisphosphate <=> ADP + 1D-myo-Inositol 1,3,4,5,6-pentakisphosphate (R05801, EC 2.7.1.151). Catalysed by inositol-polyphosphate multikinase: ipmkb, ipmka.
1-Phosphatidyl-D-myo-inositol 4,5-bisphosphate => 1-Phosphatidyl-1D-myo-inositol 4-phosphate. 1-Phosphatidyl-D-myo-inositol 4,5-bisphosphate + H2O <=> 1-Phosphatidyl-1D-myo-inositol 4-phosphate + Orthophosphate (R04404, EC 3.1.3.36). Catalysed by inositol polyphosphate 5-phosphatase INPP5B/F: ocrl (113528954), inpp5b (113533888); inositol polyphosphate 5-phosphatase INPP5E: inpp5e (113537180); synaptojanin: synj1 (113543430).
1-Phosphatidyl-1D-myo-inositol 4-phosphate => 1-Phosphatidyl-1D-myo-inositol 3,4-bisphosphate. ATP + 1-Phosphatidyl-1D-myo-inositol 4-phosphate <=> ADP + 1-Phosphatidyl-1D-myo-inositol 3,4-bisphosphate (R05795, EC 2.7.1.154). Catalysed by phosphatidylinositol-4-phosphate 3-kinase: pik3c2a (113526545), pik3c2b (113539558); phosphoinositide-3-kinase regulatory subunit alpha/beta/delta: pik3r1 (113531632), pik3r3b (113538265).
1-Phosphatidyl-1D-myo-inositol 3,4-bisphosphate => 1-Phosphatidyl-1D-myo-inositol 3-phosphate. D-myo-Inositol 3,4-bisphosphate + H2O <=> 1D-myo-Inositol 3-phosphate + Orthophosphate (R04372, EC 3.1.3.66). Catalysed by inositol polyphosphate-4-phosphatase: inpp4aa, inpp4ab, inpp4b.
1-Phosphatidyl-1D-myo-inositol 3-phosphate => 1-Phosphatidyl-D-myo-inositol. 1-Phosphatidyl-1D-myo-inositol 3-phosphate + H2O <=> 1-Phosphatidyl-D-myo-inositol + Orthophosphate (R03363, EC 3.1.3.64, 3.1.3.67). Catalysed by myotubularin: mtm1; phosphatidylinositol-3,4,5-trisphosphate 3-phosphatase and dual-specificity protein phosphatase PTEN: ptenb (113527326), ptena (113547721).
1-Phosphatidyl-D-myo-inositol => 1-Phosphatidyl-1D-myo-inositol 3-phosphate. ATP + 1-Phosphatidyl-D-myo-inositol <=> ADP + 1-Phosphatidyl-1D-myo-inositol 3-phosphate (R03362, EC 2.7.1.137, 2.7.1.154). Catalysed by phosphatidylinositol 3-kinase: pik3c3 (113540313); phosphatidylinositol-4-phosphate 3-kinase: pik3c2a, pik3c2b; phosphoinositide-3-kinase regulatory subunit alpha/beta/delta: pik3r1, pik3r3b.
1-Phosphatidyl-1D-myo-inositol 3-phosphate => 1-Phosphatidyl-1D-myo-inositol 3,5-bisphosphate. ATP + 1-Phosphatidyl-1D-myo-inositol 3-phosphate <=> ADP + 1-Phosphatidyl-1D-myo-inositol 3,5-bisphosphate (R05802, EC 2.7.1.150). Catalysed by 1-phosphatidylinositol-3-phosphate 5-kinase: pikfyve (113547525).
1-Phosphatidyl-1D-myo-inositol 3,5-bisphosphate => 1-Phosphatidyl-1D-myo-inositol 5-phosphate. 1-Phosphatidyl-1D-myo-inositol 3,5-bisphosphate + H2O <=> 1-Phosphatidyl-1D-myo-inositol 5-phosphate + Orthophosphate (R10928, EC 3.1.3.95). Catalysed by myotubularin: mtm1; myotubularin-related protein 1/2: 113525703, mtmr1a (113539914), mtmr1b (113543216); myotubularin-related protein 3/4: mtmr3 (113524475), mtmr4 (113531011), 113531276; myotubularin-related protein 6/7/8: mtmr8 (113524246), mtmr7a (113528747), mtmr6 (113541091), mtmr7b (113547362); myotubularin-related protein 14: mtmr14 (113528267).
1-Phosphatidyl-1D-myo-inositol 5-phosphate => 1-Phosphatidyl-D-myo-inositol 4,5-bisphosphate. ATP + 1-Phosphatidyl-1D-myo-inositol 5-phosphate <=> ADP + 1-Phosphatidyl-D-myo-inositol 4,5-bisphosphate (R05803, EC 2.7.1.149). Catalysed by 1-phosphatidylinositol-5-phosphate 4-kinase: pip4k2ca (113530821), pip4k2cb (113538033), pip4k2aa (113541311), pip4k2ab (113543181).
1-Phosphatidyl-D-myo-inositol 4,5-bisphosphate => Phosphatidylinositol-3,4,5-trisphosphate. ATP + 1-Phosphatidyl-D-myo-inositol 4,5-bisphosphate <=> ADP + Phosphatidylinositol-3,4,5-trisphosphate (R04545, EC 2.7.1.153). Catalysed by phosphatidylinositol-4,5-bisphosphate 3-kinase catalytic subunit alpha/beta/delta: zgc:158659 (113525314), pik3cd (113530516), pik3ca (113533072), pik3cb (113543185); phosphoinositide-3-kinase regulatory subunit alpha/beta/delta: pik3r1, pik3r3b.
Phosphatidylinositol-3,4,5-trisphosphate => 1-Phosphatidyl-D-myo-inositol 4,5-bisphosphate. Phosphatidylinositol-3,4,5-trisphosphate + H2O <=> 1-Phosphatidyl-D-myo-inositol 4,5-bisphosphate + Orthophosphate (R04513, EC 3.1.3.67). Catalysed by phosphatidylinositol-3,4,5-trisphosphate 3-phosphatase and dual-specificity protein phosphatase PTEN: ptenb, ptena.
1-Phosphatidyl-D-myo-inositol 4,5-bisphosphate => 1-Phosphatidyl-1D-myo-inositol 5-phosphate. 1-Phosphatidyl-D-myo-inositol 4,5-bisphosphate + H2O <=> 1-Phosphatidyl-1D-myo-inositol 5-phosphate + Orthophosphate (R08981, EC 3.1.3.78). Catalysed by phosphatidylinositol-4,5-bisphosphate 4-phosphatase: 113523871, pip4p1a (113533535), pip4p2 (113543834).
Phosphatidylinositol-3,4,5-trisphosphate => 1-Phosphatidyl-1D-myo-inositol 3,4-bisphosphate. Phosphatidylinositol-3,4,5-trisphosphate + H2O <=> 1-Phosphatidyl-1D-myo-inositol 3,4-bisphosphate + Orthophosphate (R09827, EC 3.1.3.36, 3.1.3.86). Catalysed by inositol polyphosphate 5-phosphatase INPP5B/F: ocrl, inpp5b; phosphatidylinositol-3,4,5-trisphosphate 5-phosphatase 1: inpp5d (113529181); phosphatidylinositol-3,4,5-trisphosphate 5-phosphatase 2: inppl1b (113529332), inppl1a (113544603); inositol polyphosphate 5-phosphatase INPP5E: inpp5e; synaptojanin: synj1.
1-Phosphatidyl-1D-myo-inositol 3,4-bisphosphate => 1-Phosphatidyl-1D-myo-inositol 4-phosphate. 1-Phosphatidyl-1D-myo-inositol 3,4-bisphosphate + H2O <=> 1-Phosphatidyl-1D-myo-inositol 4-phosphate + Orthophosphate (R06875, EC 3.1.3.64). Catalysed by myotubularin: mtm1.
1-Phosphatidyl-1D-myo-inositol 4-phosphate => 1,2-Diacyl-sn-glycerol + 1D-myo-Inositol 1,4-bisphosphate. 1-Phosphatidyl-1D-myo-inositol 4-phosphate + H2O <=> 1D-myo-Inositol 1,4-bisphosphate + 1,2-Diacyl-sn-glycerol (R10952, EC 3.1.4.11). Catalysed by phosphatidylinositol phospholipase C, gamma-1: plcg1; phosphatidylinositol phospholipase C, delta: plcd4a, plcd4b, plcd3b, plcd3a, plcd1a, plcd1b; phosphatidylinositol phospholipase C, beta: plcb2, 113538670, plcb4a, plcb3, plcb4, plcb1l; phosphatidylinositol phospholipase C, gamma-2: plcg2; phosphatidylinositol phospholipase C, epsilon: plce1.
1-Phosphatidyl-1D-myo-inositol 4-phosphate => 1-Phosphatidyl-D-myo-inositol. 1-Phosphatidyl-1D-myo-inositol 4-phosphate + H2O <=> 1-Phosphatidyl-D-myo-inositol + Orthophosphate (R11680, EC 3.1.3.-). Catalysed by phosphatidylinositol 4-phosphatase: inpp5f (113541150).
1-Phosphatidyl-D-myo-inositol => 1-Phosphatidyl-1D-myo-inositol 5-phosphate. ATP + 1-Phosphatidyl-D-myo-inositol <=> ADP + 1-Phosphatidyl-1D-myo-inositol 5-phosphate (R10951, EC 2.7.1.150). Catalysed by 1-phosphatidylinositol-3-phosphate 5-kinase: pikfyve.

[Other genes on the map]
calm1b (113524770): calmodulin [K02183]
calm1a (113525533): calmodulin-like [K02183]
calm2b (113527455): calmodulin-2 [K02183]
calml6 (113535004): calmodulin-like protein 6 [K02183]
calm3a (113539215): calmodulin-3 [K02183]
calm2a (113539735): calmodulin [K02183]
calml4a (113540948): calmodulin-like protein 4 [K02183]
calm3b (113541571): calmodulin [K02183]
prkcab (113527932): protein kinase C alpha type-like [K02677; EC 2.7.11.13]
prkcaa (113538454): protein kinase C alpha type [K02677; EC 2.7.11.13]
itpr1b (113539752): inositol 1,4,5-trisphosphate receptor type 1 isoform X1 [K04958]
itpr1a (113545832): LOW QUALITY PROTEIN: inositol 1,4,5-trisphosphate receptor type 1-like [K04958]
itpr2 (113534384): inositol 1,4,5-trisphosphate receptor type 2 [K04959]
itpr3 (113526579): inositol 1,4,5-trisphosphate receptor type 3 [K04960]
bpnt2 (113546442): inositol monophosphatase 3 [K15759; EC 3.1.3.7]
prkcbb (113528126): protein kinase C beta type isoform X1 [K19662; EC 2.7.11.13]
prkcba (113535689): protein kinase C beta type isoform X1 [K19662; EC 2.7.11.13]
prkcg (113542453): protein kinase C gamma type-like isoform X1 [K19663; EC 2.7.11.13]
